Lipoprotein biosynthesis (signal peptide cleavage) in Ktedonospora formicarum

Class: Protein modification. Proteins placed by automatic annotation (unreviewed entries).

Other members. Genes: lspA (KSX_06890, A0A8J3HV46)
